Organism: Sulfobacillus thermosulfidooxidans DSM 9293. Proteins placed by automatic annotation (unreviewed entries).

Sub-pathway: 2-oxobutanoate from L-threonine
Step 1 of 1: threonine ammonia-lyase (EC 4.3.1.19). Genes: SAMN00768000_0974 (A0A1W1WAJ0)
  L-threonine = 2-oxobutanoate + NH4(+) [RHEA:22108]

Sub-pathway: 2-oxobutanoate from pyruvate
Step 1 of 3: (R)-citramalate synthase (EC 2.3.3.21). Genes: SAMN00768000_2765 (A0A1W1WKS8)
  pyruvate + acetyl-CoA + H2O = (3R)-citramalate + CoA + H(+) [RHEA:19045]

Sub-pathway: L-isoleucine from 2-oxobutanoate
Step 1 of 4: acetolactate synthase (EC 2.2.1.6). Genes: SAMN00768000_0081 (A0A1W1W6D7)
  2 pyruvate + H(+) = (2S)-2-acetolactate + CO2 [RHEA:25249]
Step 2 of 4: ketol-acid reductoisomerase (NADP(+)) (EC 1.1.1.86); ketol-acid reductoisomerase [NAD(P)(+)] (EC 1.1.1.383). Genes: ilvC (SAMN00768000_0084, A0A1W1W6L9)
  (2R)-2,3-dihydroxy-3-methylbutanoate + NADP(+) = (2S)-2-acetolactate + NADPH + H(+) [RHEA:22068]
  (2R,3R)-2,3-dihydroxy-3-methylpentanoate + NADP(+) = (S)-2-ethyl-2-hydroxy-3-oxobutanoate + NADPH + H(+) [RHEA:13493]
Step 3 of 4: dihydroxy-acid dehydratase (EC 4.2.1.9). Genes: ilvD (SAMN00768000_0437, A0A1W1W7G4)
  (2R,3R)-2,3-dihydroxy-3-methylpentanoate = (S)-3-methyl-2-oxopentanoate + H2O [RHEA:27694]
  (2R)-2,3-dihydroxy-3-methylbutanoate = 3-methyl-2-oxobutanoate + H2O [RHEA:24809]
Step 4 of 4: branched-chain-amino-acid transaminase (EC 2.6.1.42). Genes: ilvE (SAMN00768000_0080, A0A1W1W651), ilvE (SAMN00768000_3527, A0A1W1WNU3)
  L-leucine + 2-oxoglutarate = 4-methyl-2-oxopentanoate + L-glutamate [RHEA:18321]
  L-valine + 2-oxoglutarate = 3-methyl-2-oxobutanoate + L-glutamate [RHEA:24813]
  L-isoleucine + 2-oxoglutarate = (S)-3-methyl-2-oxopentanoate + L-glutamate [RHEA:24801]
Step 4 of 4: branched-chain-amino-acid transaminase (EC 2.6.1.42). Genes: ilvE (SAMN00768000_3277, A0A1W1WMH0)
  L-isoleucine + 2-oxoglutarate = (S)-3-methyl-2-oxopentanoate + L-glutamate [RHEA:24801]
  L-leucine + 2-oxoglutarate = 4-methyl-2-oxopentanoate + L-glutamate [RHEA:18321]
  L-valine + 2-oxoglutarate = 3-methyl-2-oxobutanoate + L-glutamate [RHEA:24813]

Pathway: L-isoleucine biosynthesis (amino-acid biosynthesis) in Sulfobacillus thermosulfidooxidans DSM 9293.
